Taurine and hypotaurine metabolism - Nocardioides daphniae
KEGG pathway ndp00430
Organism: Nocardioides daphniae (Prokaryotes > Bacteria > Actinomycetota > Nocardioides)
The steps and any description are KEGG's general ones. This genome's genes are matched to them by orthology.
Class: Metabolism > Metabolism of other amino acids

Reactions
  L-Glutamate => 2-Oxoglutarate. L-Glutamate + NAD+ + H2O <=> 2-Oxoglutarate + Ammonia + NADH + H+ (R00243, EC 1.4.1.2). Catalysed by glutamate dehydrogenase: E2C04_04710.
  L-Alanine <=> Pyruvate. L-Alanine + NAD+ + H2O <=> Pyruvate + Ammonia + NADH + H+ (R00396, EC 1.4.1.1). Catalysed by alanine dehydrogenase: ald (E2C04_16795).
